Regulon: LOC106332740 targets
Species: Brassica oleracea
Database: PlantRegMap

Genes with the motif in their promoter (1204):
LOC106329288, LOC106321077, LOC106332493, LOC106316104, LOC106317776, LOC106333976, LOC106319425, LOC106318279, LOC106317757, LOC106295320, LOC106330312, LOC106330148, LOC106308704, LOC106306688, LOC106325475, LOC106322593, LOC106340273, LOC106316967, LOC106300308, LOC106333702, LOC106295021, TRNAS-GCU, LOC106295533, LOC106314600, LOC106335849,
LOC106317387, LOC106299736, LOC106293774, LOC106330163, LOC106316030, LOC106339074, LOC106334667, LOC106308166, LOC106294708, LOC106308149, LOC106309245, LOC106314561, LOC106330315, LOC106293262, LOC106313755, LOC106294017, LOC106344012, LOC106325709, LOC106327988, LOC106330274, LOC106341215, LOC106332611, LOC106305341, LOC106293510, LOC106301708,
LOC106309008, LOC106310006, LOC106331952, LOC106298777, LOC106325872, LOC106308113, LOC106309376, LOC106292336, LOC106298826, LOC106334009, LOC106330349, LOC106324389, LOC106316269, LOC106343634, LOC106324131, LOC106340360, LOC106339750, LOC106314541, LOC106337958, LOC106309999, LOC106300778, LOC106320840, LOC106312082, LOC106298400, LOC106335827,
LOC106296540, LOC106316671, LOC106320361, LOC106297762, LOC106301369, LOC106314094, LOC106321449, TRNAK-CUU, LOC106340445, LOC106336302, LOC106333291, LOC106318393, LOC106319597, LOC106321027, LOC106343822, LOC106333135, LOC106306431, LOC106333721, LOC106302270, LOC106323674, LOC106338565, LOC106329392, LOC106341639, LOC106298247, LOC106327486,
LOC106306668, LOC106298531, LOC106338852, LOC106324802, LOC106297321, LOC106328865, LOC106322651, LOC106329186, LOC106294923, LOC106314348, LOC106312127, LOC106317530, LOC106332973, LOC106316673, LOC106325134, LOC106329363, LOC106304651, LOC106308947, LOC106312285, LOC106342883, LOC106322418, LOC106333072, LOC106312337, LOC106329624, LOC106306686,
LOC106333910, LOC106326042, LOC106344821, LOC106314586, LOC106334084, LOC106325276, LOC106327188, LOC106329732, LOC106318383, LOC106297956, LOC106313958, LOC106293567, LOC106323644, LOC106302759, LOC106342310, LOC106299165, LOC106331196, LOC106309100, LOC106301403, LOC106329087, LOC106311116, LOC106310735, LOC106341214, LOC106299910, LOC106303310,
LOC106336216, LOC106328473, LOC106336013, LOC106302798, LOC106298557, LOC106303287, LOC106296545, LOC106323085, LOC106320768, LOC106301846, LOC106344424, LOC106331724, LOC106311606, LOC106300174, LOC106337597, LOC106294703, LOC106302662, LOC106309695, LOC106332716, LOC106345135, LOC106304605, LOC106311511, LOC106325402, LOC106309662, LOC106292857,
LOC106301116, LOC106317583, LOC106321521, LOC106341806, LOC106293666, LOC106343547, LOC106299900, LOC106316444, LOC106325299, LOC106314699, LOC106296330, LOC106307303, LOC106308067, LOC106315470, LOC106294492, LOC106315550, LOC106296738, LOC106294196, LOC106325420, LOC106304427, LOC106339193, LOC106294628, LOC106332935, LOC106341679, LOC106306644,
LOC106340556, LOC106304356, LOC106328014, LOC106324973, LOC106340281, LOC106317320, LOC106295619, LOC106310237, LOC106340302, LOC106344504, LOC106307494, LOC106318074, LOC106329995, LOC106338607, LOC106296426, LOC106324256, LOC106328782, LOC106329854, LOC106312479, LOC106311960, LOC106327735, LOC106325491, LOC106303664, LOC106325836, LOC106327889,
LOC106293384, LOC106303032, LOC106320811, LOC106305036, LOC106324965, LOC106328866, LOC106326294, LOC106312892, LOC106336151, LOC106294106, LOC106333520, LOC106307189, LOC106319916, LOC106336037, LOC106310241, LOC106312406, LOC106304765, LOC106334261, LOC106323314, LOC106314024, LOC106328035, LOC106315460, LOC106293467, LOC106342497, LOC106329480,
LOC106307878, LOC106298525, LOC106299133, LOC106306754, LOC106340555, LOC106319053, LOC106333189, LOC106341189, LOC106324175, LOC106299308, LOC106342510, LOC106318850, LOC106336901, LOC106323218, LOC106308320, LOC106333563, LOC106299663, LOC106341539, LOC106337052, LOC106300210, LOC106300519, LOC106341468, LOC106326360, LOC106299915, LOC106338120,
LOC106334471, LOC106332137, LOC106332899, LOC106310331, LOC106342657, LOC106329888, LOC106322691, LOC106315881, LOC106321538, LOC106306448, LOC106334785, LOC106297993, LOC106325466, LOC106324749, LOC106340069, LOC106302898, LOC106328794, LOC106330990, LOC106316867, LOC106322979, LOC106335973, LOC106323152, LOC106318179, LOC106342241, LOC106343274,
LOC106293723, LOC106344419, LOC106328735, LOC106320667, LOC106310706, LOC106306574, LOC106339400, LOC106305709, LOC106304447, LOC106323150, LOC106333882, LOC106314441, LOC106310787, LOC106327030, LOC106331112, LOC106338664, LOC106306646, LOC106315308, LOC106311568, LOC106293888, LOC106329468, LOC106336226, LOC106333792, LOC106300894, LOC106341861,
LOC106293181, LOC106333050, LOC106305710, LOC106312302, LOC106311720, LOC106313271, LOC106293010, LOC106318702, LOC106314146, LOC106334859, LOC106333880, LOC106324964, LOC106327660, LOC106308357, LOC106307680, LOC106344230, LOC106313913, LOC106307963, LOC106305831, LOC106333174, LOC106331230, LOC106342842, LOC106341648, LOC106322931, LOC106293690,
LOC106310147, LOC106298929, LOC106307877, LOC106337682, LOC106324337, cob, LOC106335312, LOC106327500, LOC106307093, LOC106311230, LOC106304137, LOC106344472, LOC106298527, LOC106332167, LOC106297913, LOC106307853, LOC106302129, TRNAF-GAA, LOC106334999, LOC106339058, LOC106330419, LOC106300242, LOC106294702, LOC106339934, LOC106310795,
LOC106334899, LOC106301209, LOC106328125, LOC106308178, LOC106310997, LOC106317699, LOC106310763, LOC106302709, LOC106343533, LOC106311156, LOC106298334, LOC106313439, LOC106325982, LOC106315647, LOC106313469, LOC106319624, LOC106298871, LOC106300325, LOC106309719, LOC106342564, TRNAR-ACG, LOC106297905, LOC106297871, LOC106293444, LOC106340811,
LOC106326710, LOC106299538, LOC106325099, TRNAD-GUC, LOC106340683, LOC106316059, LOC106333057, LOC106295442, LOC106305336, LOC106298523, LOC106326454, LOC106294465, LOC106327586, LOC106303571, TRNAA-AGC, LOC106312596, LOC106304499, LOC106330064, LOC106295797, LOC106313487, LOC106327456, LOC106307197, LOC106336316, LOC106293288, LOC106308231,
LOC106292988, LOC106326598, LOC106339803, LOC106303542, LOC106293077, LOC106314068, LOC106343993, LOC106309743, LOC106335009, LOC106310807, LOC106332297, LOC106310415, LOC106311902, LOC106338082, LOC106333360, LOC106343253, LOC106339075, LOC106301374, LOC106334923, LOC106321894, LOC106325914, LOC106295057, LOC106309455, LOC106300331, LOC106316851,
orf115c, LOC106341438, LOC106340264, LOC106330295, LOC106336811, LOC106305511, LOC106325421, LOC106337552, LOC106313448, LOC106334828, LOC106305422, LOC106331233, LOC106344724, LOC106316599, LOC106308953, LOC106304582, LOC106307551, LOC106314606, LOC106338834, LOC106304378, LOC106309514, LOC106334465, LOC106304991, LOC106324505, LOC106318062,
LOC106340065, LOC106296262, LOC106309968, LOC106332695, LOC106321325, LOC106338295, LOC106309989, LOC106301100, LOC106309312, LOC106333022, LOC106331350, LOC106335344, LOC106329529, LOC106302668, LOC106318423, LOC106317643, LOC106299634, LOC106329088, LOC106293808, LOC106337212, LOC106336819, LOC106323279, LOC106328641, LOC106315853, LOC106329493,
LOC106312759, LOC106339532, LOC106342558, LOC106338723, LOC106338721, LOC106328136, LOC106298598, LOC106331482, LOC106306719, LOC106307129, LOC106295979, LOC106293456, LOC106318659, LOC106317812, LOC106335125, LOC106328168, LOC106306359, LOC106295202, LOC106335389, LOC106322912, LOC106331131, LOC106343487, LOC106340471, trnS, LOC106333051,
LOC106315872, LOC106324744, LOC106313997, LOC106321015, LOC106329698, LOC106324192, LOC106311879, LOC106307583, TRNAP-CGG, LOC106303465, LOC106312515, LOC106307581, LOC106307920, LOC106307771, LOC106323154, LOC106322818, LOC106300134, LOC106310007, LOC106338736, LOC106332148, LOC106327734, LOC106336218, LOC106333304, LOC106327209, LOC106326299,
LOC106307489, LOC106335291, LOC106310268, LOC106299229, LOC106306178, LOC106336991, LOC106295900, LOC106338069, LOC106327487, LOC106292666, LOC106319524, LOC106323659, LOC106322761, LOC106320717, LOC106328729, LOC106306017, LOC106327904, LOC106343469, LOC106328291, LOC106309736, LOC106301592, LOC106326919, LOC106315272, LOC106330477, LOC106293904,
LOC106324759, LOC106314804, LOC106333779, LOC106313897, LOC106318341, LOC106308801, LOC106300516, LOC106298147, LOC106331269, LOC106293787, LOC106300850, LOC106318924, LOC106343397, LOC106299028, LOC106309372, LOC106331480, LOC106330745, LOC106324870, LOC106301760, LOC106322821, LOC106333630, LOC106328388, LOC106316112, LOC106298922, LOC106333948,
LOC106344837, LOC106338418, LOC106331976, LOC106326759, LOC106309299, LOC106313391, LOC106303619, LOC106295232, LOC106298341, LOC106313696, LOC106292896, LOC106312312, LOC106337760, LOC106299137, LOC106328267, LOC106314315, LOC106314710, LOC106337960, LOC106317468, LOC106344279, LOC106312362, LOC106313024, LOC106336675, LOC106318063, LOC106322997,
LOC106343542, LOC106344165, LOC106325244, LOC106314233, LOC106321590, LOC106333571, LOC106302498, LOC106316756, LOC106297908, LOC106331519, LOC106339226, LOC106327007, LOC106336318, LOC106337089, LOC106292263, LOC106324297, LOC106306373, LOC106315113, LOC106311667, LOC106328587, LOC106344949, LOC106309112, LOC106319489, LOC106332204, LOC106317267,
LOC106307441, LOC106329085, LOC106296705, LOC106342407, LOC106335180, LOC106333086, LOC106300041, LOC106316560, LOC106296447, LOC106301504, LOC106336198, LOC106313767, LOC106323456, LOC106328135, LOC106328699, LOC106333793, LOC106292274, TRNAG-UCC, LOC106341521, LOC106325744, LOC106330172, LOC106306858, LOC106293153, LOC106319406, LOC106304195,
LOC106298039, LOC106342424, LOC106339220, LOC106329855, LOC106319506, TRNAP-UGG, LOC106326354, LOC106294268, LOC106297211, LOC106312222, TRNAQ-UUG, LOC106323847, LOC106298224, LOC106311540, LOC106306506, LOC106314491, LOC106338243, LOC106327066, LOC106313244, LOC106343753, LOC106296656, LOC106343914, LOC106328381, LOC106301516, LOC106337298,
LOC106332578, LOC106297087, LOC106309208, LOC106341291, LOC106300810, LOC106304021, LOC106301901, LOC106305597, LOC106321199, LOC106294288, LOC106335888, LOC106300578, LOC106316708, LOC106319618, LOC106296497, TRNAL-UAA, LOC106323836, LOC106317487, LOC106308281, LOC106342907, LOC106296248, LOC106337962, LOC106320633, LOC106315731, LOC106326112,
LOC106318223, LOC106320160, LOC106327267, LOC106302075, LOC106328753, LOC106318677, LOC106331742, LOC106313577, LOC106330331, LOC106299958, LOC106294070, LOC106298800, LOC106310189, LOC106293701, LOC106299207, LOC106332699, LOC106327052, LOC106319307, LOC106334671, LOC106309430, LOC106308965, LOC106344245, LOC106328449, LOC106312624, LOC106334774,
LOC106295408, LOC106315062, LOC106317139, LOC106341956, LOC106332177, LOC106316990, LOC106338689, LOC106335562, LOC106331654, LOC106341320, LOC106337171, LOC106326527, LOC106305009, LOC106298169, LOC106329969, LOC106293000, LOC106339738, LOC106323331, LOC106297894, LOC106314192, LOC106333469, LOC106345021, LOC106336971, LOC106344499, LOC106307001,
LOC106339844, LOC106323386, LOC106306778, LOC106343222, LOC106327183, LOC106344418, LOC106310667, LOC106310290, LOC106341904, LOC106302015, LOC106307617, LOC106322465, LOC106335660, LOC106308021, LOC106308915, LOC106295323, LOC106310457, LOC106331164, LOC106316972, LOC106298226, LOC106310588, LOC106343334, LOC106295343, LOC106315278, LOC106303105,
TRNAR-UCU, LOC106305374, LOC106323418, LOC106334846, LOC106325869, LOC106313657, LOC106332489, LOC106295785, LOC106344179, LOC106312561, LOC106296875, LOC106315109, LOC106331653, LOC106325542, LOC106324879, LOC106323578, LOC106339335, LOC106340924, LOC106343017, LOC106335119, LOC106330162, LOC106307582, LOC106314199, LOC106308075, LOC106294100,
atp1, LOC106306725, LOC106310676, LOC106293786, LOC106310872, LOC106335974, LOC106309477, LOC106339983, LOC106305807, LOC106325435, LOC106306591, LOC106342950, LOC106308826, LOC106325321, LOC106305046, LOC106301051, LOC106306880, LOC106318645, LOC106326923, LOC106302549, LOC106316935, LOC106297687, LOC106328450, LOC106311840, LOC106299289,
LOC106295162, LOC106320441, LOC106343273, LOC106319225, LOC106294257, LOC106332051, LOC106300963, LOC106310028, LOC106302831, LOC106313425, LOC106294557, LOC106292194, LOC106341749, LOC106324925, LOC106313362, LOC106320327, LOC106338184, LOC106320914, LOC106330355, LOC106307136, LOC106324429, LOC106308237, LOC106299881, LOC106329174, LOC106294347,
LOC106293560, LOC106343521, LOC106313321, LOC106302828, LOC106325873, LOC106308006, LOC106307528, LOC106306991, LOC106298220, LOC106334083, LOC106328720, LOC106333367, LOC106305225, LOC106313935, LOC106313392, LOC106342347, LOC106303060, LOC106297344, LOC106303180, LOC106330394, LOC106297924, LOC106338203, LOC106316852, LOC106335253, LOC106305510,
LOC106329147, LOC106301506, LOC106326738, LOC106344707, LOC106300931, LOC106302302, LOC106338564, LOC106313670, LOC106293128, LOC106311966, LOC106329337, LOC106332720, LOC106296409, LOC106295522, LOC106332184, LOC106336117, LOC106327458, LOC106299113, LOC106307997, LOC106325627, TRNAP-AGG, LOC106331005, LOC106331755, LOC106309921, LOC106293841,
LOC106292793, LOC106332027, LOC106312390, LOC106329015, LOC106333193, LOC106329112, LOC106319422, LOC106332435, LOC106311073, LOC106306839, LOC106339861, LOC106301479, LOC106324384, LOC106316469, LOC106338960, LOC106313846, LOC106304721, LOC106293375, LOC106310571, LOC106301132, LOC106321454, LOC106320154, LOC106339821, LOC106340950, LOC106302438,
LOC106292675, LOC106306471, LOC106304817, LOC106294228, LOC106309251, LOC106318171, LOC106324312, LOC106342989, LOC106328367, LOC106298061, LOC106318022, LOC106310855, LOC106306504, LOC106309744, LOC106319738, LOC106343883, LOC106310981, LOC106338442, LOC106343286, LOC106331844, LOC106331040, LOC106343967, LOC106333296, LOC106309450, LOC106310928,
LOC106305955, LOC106338469, LOC106317598, LOC106326356, LOC106332868, LOC106332092, LOC106340533, LOC106325649, LOC106315920, LOC106317689, LOC106295138, LOC106303369, LOC106302530, LOC106318283, LOC106304160, LOC106343313, LOC106327605, LOC106299673, LOC106326490, LOC106311842, LOC106333846, LOC106292209, LOC106338514, LOC106320228, LOC106295527,
LOC106308497, LOC106319759, LOC106325732, LOC106339169, LOC106303715, LOC106301581, LOC106295279, LOC106298406, LOC106328238, LOC106341912, LOC106336627, LOC106333761, LOC106324387, LOC106335483, LOC106310585, LOC106315944, LOC106323606, LOC106296217, LOC106295752, LOC106329491, LOC106316982, LOC106327054, LOC106295373, LOC106295604, LOC106298521,
LOC106306480, LOC106305179, LOC106344436, LOC106295629, LOC106299813, LOC106341607, LOC106335742, LOC106338855, LOC106325220, LOC106319161, LOC106316436, LOC106309415, LOC106340738, LOC106315631, LOC106294370, LOC106327440, LOC106331296, LOC106295354, LOC106327086, LOC106342869, LOC106330053, LOC106305121, LOC106311254, LOC106314162, LOC106310298,
LOC106310011, LOC106341911, LOC106296367, LOC106340580, LOC106339105, LOC106315120, LOC106320083, LOC106333662, LOC106313227, LOC106296009, LOC106314437, LOC106292578, LOC106331518, LOC106319680, LOC106314072, LOC106321081, LOC106307043, LOC106337964, LOC106292650, LOC106330623, LOC106305608, LOC106326453, LOC106344061, LOC106313325, LOC106302957,
LOC106294090, LOC106314463, LOC106335932, LOC106311853, LOC106338600, LOC106301283, LOC106298217, LOC106340688, LOC106320105, LOC106305637, LOC106333379, LOC106307804, LOC106333863, LOC106304026, LOC106322492, LOC106297755, LOC106296824, LOC106341914, LOC106309106, LOC106298839, LOC106311281, LOC106321531, LOC106295324, LOC106305549, LOC106322490,
LOC106327648, LOC106334915, LOC106337000, LOC106321076, LOC106324793, LOC106313074, LOC106316319, LOC106342340, LOC106330725, LOC106313982, LOC106337215, LOC106305607, LOC106335230, LOC106336566, LOC106340973, LOC106343077, LOC106316146, LOC106317106, LOC106314368, LOC106336438, LOC106311729, LOC106311460, LOC106293098, LOC106341307, LOC106301240,
LOC106316149, LOC106315925, LOC106301024, LOC106331262, LOC106311253, LOC106340936, LOC106303531, LOC106327476, LOC106331432, LOC106322719, LOC106305349, LOC106330747, LOC106305750, LOC106336721, LOC106341422, LOC106327525, LOC106329717, LOC106301847, LOC106307517, LOC106334473, LOC106337195, LOC106311458, LOC106331242, LOC106310554, LOC106344820,
LOC106340229, LOC106314840, LOC106330432, LOC106334544, LOC106292406, LOC106303536, LOC106331843, LOC106340401, LOC106310204, LOC106304019, LOC106311182, LOC106309278, LOC106316387, LOC106319353, LOC106343410, LOC106329816, LOC106296319, LOC106311937, LOC106325219, LOC106308143, LOC106294401, LOC106294631, LOC106302648, LOC106312103, LOC106313040,
LOC106311362, LOC106309805, LOC106323572, LOC106325598, LOC106321565, LOC106320687, LOC106322762, LOC106298144, LOC106300780, LOC106310214, LOC106327090, LOC106314115, LOC106335623, LOC106313512, LOC106300918, LOC106344397, LOC106295474, LOC106298654, LOC106300007, LOC106320299, LOC106313287, LOC106335960, LOC106332572, LOC106324542, LOC106294050,
LOC106302370, LOC106344551, LOC106292740, LOC106297333
